Bacterial secretion system - Yersinia intermedia
KEGG pathway yin03070
Organism: Yersinia intermedia (Prokaryotes > Bacteria > Enterobacteria > Yersinia)
Projected from a reference pathway through KEGG orthologs, so not all of it need apply to this organism.
Class: Environmental Information Processing > Membrane transport

[Genes]
CH53_2343: type I secretion outer membrane, TolC family protein [K12340]
eprI (CH53_1421): type III secretion apparatus needle protein [K03221]
CH53_1434: type III secretion outer membrane pore, YscC/HrcC family [K03219]
CH53_1418: type III secretion apparatus lipoprotein, YscJ/HrcJ family [K03222]
epaP (CH53_1409): type III secretion apparatus protein, YscR/HrcR family [K03226]
CH53_1408: type III secretion, HrpO family protein [K03227]
epaR (CH53_1407): type III secretion apparatus protein SpaR/YscT/HrcT [K03228]
CH53_1406: type III secretion, YscU/HrpY family protein [K03229]
CH53_1413: type III secretion, HrcV family protein [K03230]
CH53_1412: ATPase, FliI/YscN family protein [K03224; EC 7.4.2.8]
epaO (CH53_1410): type III secretion apparatus protein, YscQ/HrcQ family [K03225]
gspD (CH53_2656): type II secretion system protein D [K02453]
CH53_2665: bacterial chaperone lipo family protein [K02465]
CH53_2655: type IV pilus biogenesis family protein [K02452]
CH53_2658: type II secretion system (T2SS), F family protein [K02455]
gspG (CH53_2659): type II secretion system protein G [K02456]
CH53_2660: type II secretion system (T2SS), I family protein [K02458]
gspJ (CH53_2661): type II secretion system protein J [K02459]
CH53_2662: type II secretion system (T2SS), K family protein [K02460]
CH53_2663: gspL periplasmic domain protein [K02461]
epsE (CH53_2657): general secretion pathway protein E [K02454; EC 7.4.2.8]
CH53_2666: type IV leader peptidase family protein [K02464; EC 3.4.23.43, 2.1.1.-]
secD (CH53_2834): export membrane protein SecD [K03072]
secF (CH53_2835): export membrane protein secF [K03074]
secE (CH53_2089): preprotein translocase, SecE subunit [K03073]
secG (CH53_1284): preprotein translocase, SecG subunit [K03075]
secY (CH53_1468): preprotein translocase, SecY subunit [K03076]
yajC (CH53_2833): preprotein translocase, YajC subunit [K03210]
yidC (CH53_1735): membrane protein insertase [K03217]
secA (CH53_1009): preprotein translocase, SecA subunit [K03070; EC 7.4.2.8]
CH53_1010: secretion monitor family protein [K13301]
ftsY (CH53_2028): signal recognition particle-docking protein FtsY [K03110]
secB (CH53_1875): protein-export chaperone SecB [K03071]
ffh (CH53_809): signal recognition particle protein [K03106; EC 3.6.5.4]
tatA (CH53_2062): twin arginine-targeting translocase, TatA/E family protein [K03116]
tatB (CH53_2063): twin arginine-targeting protein translocase TatB [K03117]
tatC (CH53_2064): twin arginine-targeting protein translocase TatC [K03118]
tatA (CH53_3057): twin arginine-targeting translocase, TatA/E family protein [K03425]
shlB (CH53_3831): hemolysin transporter protein shlB [K11017]
shlB (CH53_2136): hemolysin transporter protein shlB [K11017]
CH53_3832: hypothetical protein [K11016]
CH53_3417: Rhs element Vgr family protein [K11904]
CH53_2555: Rhs element Vgr family protein [K11904]
CH53_3412: type VI secretion system effector, Hcp1 family protein [K11903]
CH53_906: type VI secretion system effector, Hcp1 family protein [K11903]
CH53_2550: type VI secretion system effector, Hcp1 family protein [K11903]
CH53_2551: type VI secretion lipofamily protein [K11906]
CH53_3426: type VI secretion lipofamily protein [K11906]
CH53_3422: intracellular multiplication and macrophage-killing family protein [K11891]
CH53_2554: intracellular multiplication and macrophage-killing family protein [K11891]
CH53_3410: type IV/VI secretion system, DotU family domain protein [K11892]
CH53_2553: type VI secretion system peptidoglycan-associated domain protein [K11892]
clpV (CH53_3414): type VI secretion ATPase, ClpV1 family [K11907]
clpV (CH53_2543): type VI secretion ATPase, ClpV1 family [K11907]
